Organism: Microbacterium trichothecenolyticum. Proteins placed by automatic annotation (unreviewed entries).

Sub-pathway: 2-amino-4-hydroxy-6-hydroxymethyl-7,8-dihydropteridine diphosphate from 7,8-dihydroneopterin triphosphate
Step 3 of 4: dihydroneopterin aldolase (EC 4.1.2.25). Genes: folB (RS82_00302, A0A0M2HK86)
  7,8-dihydroneopterin = 6-hydroxymethyl-7,8-dihydropterin + glycolaldehyde [RHEA:10540]
Step 4 of 4: 2-amino-4-hydroxy-6-hydroxymethyldihydropteridine diphosphokinase (EC 2.7.6.3). Genes: folK (RS82_00303, A0A0M2HF51)
  6-hydroxymethyl-7,8-dihydropterin + ATP = (7,8-dihydropterin-6-yl)methyl diphosphate + AMP + H(+) [RHEA:11412]

Sub-pathway: 7,8-dihydrofolate from 2-amino-4-hydroxy-6-hydroxymethyl-7,8-dihydropteridine diphosphate and 4-aminobenzoate
Step 1 of 2: dihydropteroate synthase (EC 2.5.1.15). Genes: folP1 (RS82_00301, A0A0M2HLK6)
  (7,8-dihydropterin-6-yl)methyl diphosphate + 4-aminobenzoate = 7,8-dihydropteroate + diphosphate [RHEA:19949]

Sub-pathway: 5,6,7,8-tetrahydrofolate from 7,8-dihydrofolate
Step 1 of 1: dihydrofolate reductase (EC 1.5.1.3). Genes: folA_2 (RS82_00948, A0A0M2HCP5)
  (6S)-5,6,7,8-tetrahydrofolate + NADP(+) = 7,8-dihydrofolate + NADPH + H(+) [RHEA:15009]

Not placed at a step:
Other members. Genes: folP (RS82_01662, A0A0M2H9Q1)

Pathway: tetrahydrofolate biosynthesis (cofactor biosynthesis) in Microbacterium trichothecenolyticum.
